MapMan bin: Photosynthesis > photophosphorylation > chlororespiration > NADH dehydrogenase-like (NDH) complex > assembly and maintenance > ndhA-specific mRNA splicing factor
Species: Lolium perenne
Database: MapMan bin assignment (PLAZA 5.0)
Identifier: 1.1.8.1.6.1
Parent bin: Photosynthesis > photophosphorylation > chlororespiration > NADH dehydrogenase-like (NDH) complex > assembly and maintenance

Genes assigned to this bin (1):
- V3.Lp_chr6_0G5006
